Organism: Paenibacillus contaminans. Proteins placed by automatic annotation (unreviewed entries).

Sub-pathway: D-glyceraldehyde 3-phosphate and glycerone phosphate from D-tagatose 6-phosphate
Step 1 of 2: tagatose-6-phosphate kinase (EC 2.7.1.144). Genes: rbsK (DQG23_26490, A0A329MCD9), pfkB (DQG23_07460, A0A329MQQ1)
  D-tagatofuranose 6-phosphate + ATP = D-tagatofuranose 1,6-bisphosphate + ADP + H(+) [RHEA:12420]

Pathway: D-tagatose 6-phosphate degradation (carbohydrate metabolism) in Paenibacillus contaminans.
